One subsystem of KBase model GCF_000828715.1, a genome-scale metabolic model of Winogradskyella sp. PG-2: 3 reactions and 2 genes.
The model file names no subsystems; reactions are grouped by the subsystem or pathway that their identifiers have in BiGG, VMH, KEGG or MetaCyc, so a group may be only a fragment of its pathway.

1. ATP:propanoate adenylyltransferase, EC 6.2.1.1, 6.2.1.17
   PPi + Propionyladenylate → ATP + Propionate  (cytosol)
   Genes: WPG_RS06105 and WPG_RS14390

2. Propanoate:CoA ligase (ADP-forming), EC 6.2.1.13
   ATP + CoA + Propionate ⇌ ADP + Phosphate + Propionyl-CoA  (cytosol)
   Genes: WPG_RS06105 and WPG_RS14390

3. Propionyladenylate:CoA propionyltransferase, EC 6.2.1.1, 6.2.1.17
   CoA + Propionyladenylate → AMP + H+ + Propionyl-CoA  (cytosol)
   Genes: WPG_RS14390 and WPG_RS06105

Genes: WPG_RS06105, WPG_RS14390

Subsystem: Propanoate metabolism